AGORA2 Finegoldia magna BVS033A4: Pyrimidine catabolism
Organism: Finegoldia magna BVS033A4
6 reactions and 7 genes.

reaction | equation | compartment | EC | gene rule | PMID
Cytidine Deaminase | Cytidine + Water + proton → Ammonium + Uridine | cytosol | 3.5.4.5 | HMPREF9289_RS00985 | -
Pyrimidine-Nucleoside Phosphorylase (Uracil) | hydrogenphosphate + Uridine ⇌ alpha-D-Ribose 1-phosphate + uracil | cytosol | 2.4.2.2, 2.4.2.3 | HMPREF9289_RS04105 or HMPREF9289_RS08750 | -
DCMP Deaminase | dCMP + Water + proton ⇌ dUMP + Ammonium | cytosol | 3.5.4.12 | HMPREF9289_RS08405 | -
Deoxycytidine Deaminase | Deoxycytidine + Water + proton → Deoxyuridine + Ammonium | cytosol | 3.5.4.5 | HMPREF9289_RS00985 | -
NAD dependent dihydoorotic acid dehydrogenase | (S)-dihydroorotate + Nicotinamide adenine dinucleotide → proton + Nicotinamide adenine dinucleotide - reduced + Orotate | cytosol | - | 866773.4.179_10.peg or 866773.4.180_11.peg | -
DUTP Diphosphatase | dUTP + Water → dUMP + proton + Diphosphate | cytosol | 3.6.1.-, 3.6.1.23, 3.6.1.9 | HMPREF9289_RS01110 | -

Genes: HMPREF9289_RS00985, HMPREF9289_RS08405, 866773.4.179_10.peg, 866773.4.180_11.peg, HMPREF9289_RS01110, HMPREF9289_RS04105, HMPREF9289_RS08750